Organism: Nippostrongylus brasiliensis. Proteins placed by automatic annotation (unreviewed entries).

Sub-pathway: UDP-alpha-D-glucuronate from UDP-alpha-D-glucose
Step 1 of 1: UDP-glucose 6-dehydrogenase (EC 1.1.1.22). Genes: NBR_LOCUS11213 (A0A158R054)
  UDP-alpha-D-glucose + 2 NAD(+) + H2O = UDP-alpha-D-glucuronate + 2 NADH + 3 H(+) [RHEA:23596]

Pathway: UDP-alpha-D-glucuronate biosynthesis (nucleotide-sugar biosynthesis) in Nippostrongylus brasiliensis.
